Pathway: Glycosylphosphatidylinositol (GPI)-anchor biosynthesis - Anastrepha ludens (Mexican fruit fly)
KEGG pathway alud00563
Organism: Anastrepha ludens (Mexican fruit fly) (Eukaryotes > Animals > Insects > Diptera)
Derived from the reference map by orthology, which does not show that the pathway is active here.
Class: Metabolism > Glycan biosynthesis and metabolism

GPI-anchor remodeling (module M00983, complete in this genome)
Step 1: C22970 => C22971. C22970 + H2O <=> C22971 + Hexadecanoic acid (R13398, EC 3.-.-.-). Catalysed by GPI inositol-deacylase: 128858548.
Step 2: C22971 => C22963. C22971 + H2O <=> C22963 + Ethanolamine phosphate (R13399, EC 3.1.-.-). Catalysed by ethanolamine phosphate phosphodiesterase: PGAP5 (128864569).
Step 3: C22963 => C22964. C22963 + H2O <=> C22964 + Unsaturated fatty acid (R13394, EC 3.1.1.-). Catalysed by post-GPI attachment to proteins factor 3: PGAP3 (128868029).
Step 4: C22964 => C22965. C22964 + Stearoyl-CoA <=> C22965 + CoA (R13396, EC 2.3.1.-). Catalysed by post-GPI attachment to proteins factor 2: 128856309, 128862810.

GPI-anchor biosynthesis, core oligosaccharide (module M00065, partly present)
Step 1: 1-Phosphatidyl-D-myo-inositol => (GlcNAc)1 (Ino-P)1. UDP-N-acetyl-D-glucosamine + 1-Phosphatidyl-D-myo-inositol <=> UDP + G00143 (R05916, EC 2.4.1.198). Catalysed by phosphatidylinositol N-acetylglucosaminyltransferase subunit A: PIG-A (128856371); phosphatidylinositol N-acetylglucosaminyltransferase subunit H: PIG-H (128855955); phosphatidylinositol N-acetylglucosaminyltransferase subunit C: PIG-C (128859754); phosphatidylinositol N-acetylglucosaminyltransferase subunit Q: PIG-Q (128857899); phosphatidylinositol N-acetylglucosaminyltransferase subunit P: PIG-P (128868779); dolichol phosphate-mannose biosynthesis regulatory protein: Dpm2 (128861718).
Step 2: (GlcNAc)1 (Ino-P)1 => (GlcN)1 (Ino-P)1. G00143 + H2O <=> G00144 + Acetate (R05917, EC 3.5.1.89). Catalysed by N-acetylglucosaminylphosphatidylinositol deacetylase: PIG-L (128861707).
Step 3: (GlcN)1 (Ino-P)1 => (GlcN)1 (Ino(acyl)-P)1. G00144 + Palmitoyl-CoA <=> G00145 + CoA (R05918, EC 2.3.-.-). Catalysed by glucosaminylphosphatidylinositol acyltransferase: PIG-Wa (128864186).
Step 4: (GlcN)1 (Ino(acyl)-P)1 => (GlcN)1 (Ino(acyl)-P)1 (Man)1. Dolichyl phosphate D-mannose + G00145 <=> Dolichyl phosphate + G00146 (R05919, EC 2.4.1.-). Catalysed by GPI mannosyltransferase 1 subunit M: PIG-M (128866749); GPI mannosyltransferase 1 subunit X: PIG-X (128865854).
Step 5: (GlcN)1 (Ino(acyl)-P)1 (Man)1 <=> (GlcN)1 (Ino(acyl)-P)1 (Man)2. G00146 + Dolichyl phosphate D-mannose <=> G13128 + Dolichyl phosphate (R12350, EC 2.4.1.-). Catalysed by GPI mannosyltransferase 2: PIG-V (128866163).
Step 6: (GlcN)1 (Ino(acyl)-P)1 (Man)2 <=> (GlcN)1 (Ino(acyl)-P)1 (Man)2 (EtN)1 (P)1. G13128 + Phosphatidylethanolamine <=> G00148 + 1,2-Diacyl-sn-glycerol (R12351, EC 2.7.-.-). Catalysed by GPI ethanolamine phosphate transferase 1: PIG-N (128868380).
Step 7: (GlcN)1 (Ino(acyl)-P)1 (Man)2 (EtN)1 (P)1 => (GlcN)1 (Ino(acyl)-P)1 (Man)3 (EtN)1 (P)1. Dolichyl phosphate D-mannose + G00148 <=> Dolichyl phosphate + G00149 (R05922, EC 2.4.1.-). Catalysed by GPI mannosyltransferase 3: PIG-B (128859657).
Step 8: (GlcN)1 (Ino(acyl)-P)1 (Man)3 (EtN)1 (P)1 => (GlcN)1 (Ino(acyl)-P)1 (Man)3 (EtN)2 (P)2. Phosphatidylethanolamine + G00149 <=> 1,2-Diacyl-sn-glycerol + G13044 (R08107, EC 2.7.-.-). Catalysed by GPI ethanolamine phosphate transferase 2/3 subunit F: PIG-F (128860470); GPI ethanolamine phosphate transferase 3 subunit O: PIG-O (128868328).
Step 9: (GlcN)1 (Ino(acyl)-P)1 (Man)3 (EtN)2 (P)2 => (GlcN)1 (Ino(acyl)-P)1 (Man)3 (EtN)3 (P)3. Phosphatidylethanolamine + G13044 <=> 1,2-Diacyl-sn-glycerol + G13152 (R12702, EC 2.7.-.-). Catalysed by GPI ethanolamine phosphate transferase 2/3 subunit F: PIG-F; ethanolamine phosphate transferase 2 subunit G: PIG-G (128866150).

Further reactions
  Dolichyl phosphate D-mannose + (GlcN)1 (Ino(acyl)-P)1 (Man)3 (EtN)1 (P)1 => (GlcN)1 (Ino(acyl)-P)1 (Man)4 (EtN)1 (P)1. Dolichyl phosphate D-mannose + G00149 <=> Dolichyl phosphate + G00140 (R07129, EC 2.4.1.-). Catalysed by GPI mannosyltransferase 4: PIG-Z (128867426).
  (GlcN)1 (Ino(acyl)-P)1 (Man)4 (EtN)1 (P)1 + Phosphatidylethanolamine => (GlcN)1 (Ino(acyl)-P)1 (Man)4 (EtN)2 (P)2. Phosphatidylethanolamine + G00140 <=> 1,2-Diacyl-sn-glycerol + G00141 (R05923, EC 2.7.-.-). Catalysed by GPI ethanolamine phosphate transferase 2/3 subunit F: PIG-F; GPI ethanolamine phosphate transferase 3 subunit O: PIG-O.
  (GlcN)1 (Ino(acyl)-P)1 (Man)4 (EtN)2 (P)2 + Phosphatidylethanolamine => (GlcN)1 (Ino(acyl)-P)1 (Man)4 (EtN)3 (P)3. Phosphatidylethanolamine + G00141 <=> 1,2-Diacyl-sn-glycerol + G00151 (R05924, EC 2.7.-.-). Catalysed by GPI ethanolamine phosphate transferase 2/3 subunit F: PIG-F; ethanolamine phosphate transferase 2 subunit G: PIG-G.
  C22972 => Hexadecanoic acid + C22966. C22972 + H2O <=> C22966 + Hexadecanoic acid (R12687, EC 3.-.-.-). Catalysed by GPI inositol-deacylase: 128858548.
  C22966 => C22967. C22966 + H2O <=> C22967 + Unsaturated fatty acid (R13395, EC 3.1.1.-). Catalysed by post-GPI attachment to proteins factor 3: PGAP3.

Other genes on the map
  GAA1 (128858433): glycosylphosphatidylinositol anchor attachment 1 protein [K05289]
  PIG-K (128858865): putative GPI-anchor transamidase isoform X1 [K05290]
  PIG-T (128857159): GPI transamidase component PIG-T [K05292]
  PIG-U (128862861): phosphatidylinositol glycan anchor biosynthesis class U protein [K05293]

Modules complete in this genome
  GPI-anchor remodeling (M00983)
